Phytohormone action > signalling peptides > NCRP (non-cysteine-rich-peptide) category > phytosulfokine activity > pythosulfokine precursor polypeptide (PSK)
Spirodela polyrhiza, MapMan bin assignment (PLAZA 5.0)

Identifier: 11.10.1.2.1
Parent bin: Phytohormone action > signalling peptides > NCRP (non-cysteine-rich-peptide) category > phytosulfokine activity

Genes assigned to this bin (1):
- Spipo3G0110500
